Simiduia litorea KMM 9504

Carbohydrate-active enzymes of this genome, by CAZy family (locus or protein name [GenBank protein]).
Taxonomy ID: 1435348
Lineage: cellular organisms; Bacteria; Pseudomonadati; Pseudomonadota; Gammaproteobacteria; Cellvibrionales; Cellvibrionaceae; Simiduia
Glycoside Hydrolases (GH) in 50 proteins; GlycosylTransferases (GT) in 31 proteins; Polysaccharide Lyases (PL) in 12 proteins; Carbohydrate Esterases (CE) in 3 proteins; Auxiliary Activitys (AA) in 2 proteins; Carbohydrate-Binding Modules (CBM) in 27 proteins

GH1
  R50072_24480 [BFM12295.1]
  R50072_21820 [BFM12029.1]
GH3
  R50072_24520 [BFM12299.1]
  R50072_16290 (NagZ) [BFM11476.1]
  R50072_13240 [BFM11171.1]
GH5+CBM10+CBM2
  R50072_11980 [BFM11045.1]
GH5+CBM6+CBM5
  R50072_24490 [BFM12296.1]
GH9+CBM3+CBM2
  R50072_03670 [BFM10214.1]
GH13
  R50072_35220 [BFM13369.1]
  R50072_06300 [BFM10477.1]
  R50072_02340 [BFM10081.1]
  R50072_30870 [BFM12934.1]
  R50072_02360 [BFM10083.1]
  R50072_27270 [BFM12574.1]
  R50072_30740 [BFM12921.1]
  R50072_25650 (YcjM) [BFM12412.1]
  R50072_30730 (fragment) [BFM12920.1]
GH16
  R50072_24530 [BFM12300.1]
GH16+CBM6+CBM6
  R50072_34280 [BFM13275.1]
GH16+CBM6+CBM6+CBM56
  R50072_24500 [BFM12297.1]
GH18
  R50072_29840 (fragment) [BFM12831.1]
  R50072_29880 (fragment) [BFM12835.1]
GH18+CBM5
  R50072_32420 [BFM13089.1]
GH20
  R50072_22410 [BFM12088.1]
GH23
  R50072_16170 (SlT) [BFM11464.1]
  R50072_24760 [BFM12323.1]
  R50072_17900 (MltF) [BFM11637.1]
GH23+CBM50+CBM50+CBM50
  R50072_20180 [BFM11865.1]
GH28
  R50072_33740 (PelB) [BFM13221.1]
GH31
  R50072_02350 [BFM10082.1]
GH37
  R50072_33570 (TreA) [BFM13204.1]
GH50
  R50072_34420 [BFM13289.1]
  R50072_34120 [BFM13259.1]
GH73
  R50072_19550 (FlgJ) [BFM11802.1]
GH86
  R50072_34190 [BFM13266.1]
GH86+CBM99+CBM99
  R50072_03130 [BFM10160.1]
GH97
  R50072_02370 [BFM10084.1]
GH103
  R50072_28830 (MltB) [BFM12730.1]
GH105
  R50072_33720 [BFM13219.1]
GH178
  R50072_33030 [BFM13150.1]
GHnc
  R50072_02180 [BFM10065.1]
  R50072_14700 [BFM11317.1]
  R50072_17760 (MltG) [BFM11623.1]
  R50072_28820 [BFM12729.1]
GT1
  R50072_32800 [BFM13127.1]
GT2
  R50072_05460 [BFM10393.1]
  R50072_05430 [BFM10390.1]
  R50072_38880 [BFM13735.1]
  R50072_16740 [BFM11521.1]
  R50072_28580 [BFM12705.1]
GT4
  R50072_37180 [BFM13565.1]
  R50072_38900 [BFM13737.1]
  R50072_33010 [BFM13148.1]
  R50072_05410 [BFM10388.1]
  R50072_38930 [BFM13740.1]
  R50072_05390 (fragment) [BFM10386.1]
  R50072_05450 [BFM10392.1]
  R50072_16620 [BFM11509.1]
  R50072_05380 [BFM10385.1]
  R50072_19760 [BFM11823.1]
GT9
  R50072_25790 [BFM12426.1]
GT19
  R50072_24070 (LpxB) [BFM12254.1]
GT25
  R50072_38890 [BFM13736.1]
GT28
  R50072_09950 (MurG) [BFM10842.1]
GT30
  R50072_36070 (WaaA) [BFM13454.1]
GT39
  R50072_12380 [BFM11085.1]
GT51
  R50072_04150 (MrcB) [BFM10262.1]
  R50072_33330 (PbpC) [BFM13180.1]
  R50072_31790 [BFM13026.1]
GT81
  R50072_25640 [BFM12411.1]
GT84+GH189+GH94
  R50072_21650 [BFM12012.1]
GT104
  R50072_31440 (EarP) [BFM12991.1]
GT119
  R50072_09940 (FtsW) [BFM10841.1]
  R50072_28840 (RodA) [BFM12731.1]
GTnc
  R50072_25600 [BFM12407.1]
PL1
  R50072_33810 [BFM13228.1]
  R50072_33860 [BFM13233.1]
PL1+PL1
  R50072_33890 [BFM13236.1]
PL6
  R50072_02790 [BFM10126.1]
  R50072_27840 [BFM12631.1]
PL7
  R50072_34040 [BFM13251.1]
PL7+PL7
  R50072_03140 [BFM10161.1]
PL10
  R50072_33830 (PelA) [BFM13230.1]
PL17
  R50072_02800 [BFM10127.1]
CE9
  R50072_13190 (NagA) [BFM11166.1]
CE11
  R50072_10010 (LpxC) [BFM10848.1]
CE12
  R50072_33800 (RhgT) [BFM13227.1]
AA10+CBM2
  R50072_03680 [BFM10215.1]
AA10+CBM5+CBM5
  R50072_13860 [BFM11233.1]
CBM2+GH5
  R50072_03660 [BFM10213.1]
CBM6
  R50072_27870 [BFM12634.1]
CBM6+CBM6+CBM6+GH86
  R50072_34290 [BFM13276.1]
CBM6+GH16
  R50072_29990 [BFM12846.1]
CBM16+PL7
  R50072_27830 [BFM12630.1]
  R50072_02880 [BFM10135.1]
CBM32+CBM32+PL7
  R50072_02870 [BFM10134.1]
CBM41+CBM48+GH13
  R50072_30770 [BFM12924.1]
CBM50
  R50072_31570 (AmiB) [BFM13004.1]
  R50072_12500 [BFM11097.1]
  R50072_22470 [BFM12094.1]
  R50072_00150 [BFM09862.1]